Ethanolamine degradation in Gluconacetobacter diazotrophicus PA1 5

Class: Amine and polyamine degradation. Proteins placed by automatic annotation (unreviewed entries).

Member: ethanolamine ammonia-lyase (EC 4.3.1.7). Genes: eutC (GDI0306, A9H377), eutB (GDI0310, A9H4V4)
  ethanolamine = acetaldehyde + NH4(+) [RHEA:15313]
